One subsystem of EMBL GEMs Caulobacter henricii CB4, a genome-scale metabolic model of Caulobacter henricii CB4: 6 reactions and 4 genes.
The model file names no subsystems; reactions are grouped by the subsystem or pathway that their identifiers have in BiGG, VMH, KEGG or MetaCyc, so a group may be only a fragment of its pathway.

- Acetyl-CoA + Decanoyl CoA <-> 3-Oxododecanoyl-CoA + Coenzyme A in the cytosol. Acetyl CoA C acyltransferase  decanoyl CoA (EC 2.3.1.16), no gene assigned.
- Acetyl-CoA + Dodecanoyl CoA n C120CoA <-> 3-Oxotetradecanoyl-CoA + Coenzyme A in the cytosol. Acetyl CoA C acyltransferase  dodecanoyl CoA, no gene assigned.
- O2 + 2 2-Methylbutanoyl-CoA -> 2 H2O + 2 Trans-2-Methylbut-2-enoyl-CoA in the cytosol. Acyl CoA dehydrogenase  2 methylbutnoyl CoA (EC 1.3.99.2), encoded by WP_062143589.1.
- Nicotinamide adenine dinucleotide + Decanoyl CoA <-> Trans-Dec-2-enoyl-CoA + H+ + Nicotinamide adenine dinucleotide - reduced in the cytosol. Acyl CoA dehydrogenase  decanoyl CoA (EC 1.1.1, 1.3.99.3), encoded by WP_062146868.1.
- Nicotinamide adenine dinucleotide + Dodecanoyl CoA n C120CoA <-> H+ + Nicotinamide adenine dinucleotide - reduced + Trans Dodec 2 enoyl CoA in the cytosol. Acyl CoA dehydrogenase  dodecanoyl CoA, encoded by WP_062146868.1.
- Acetyl-CoA + 17 H+ + 6 Malonyl-CoA + 12 Nicotinamide adenine dinucleotide phosphate - reduced -> 6 CO2 + 7 Coenzyme A + 5 H2O + 12 Nicotinamide adenine dinucleotide phosphate + Tetradecanoate (n-C14:0) in the cytosol. B-ketoacyl synthetase (n-C14:0) (EC 2.3.1.41), encoded by WP_062145832.1 and WP_062148345.1.

Subsystem: Lipids